L-arginine degradation X (arginine monooxygenase pathway) in Chondrus crispus
Subsystem of ccrgem Chondrus 1.3, a genome-scale metabolic model of Chondrus crispus. It holds 3 reactions and 1 gene.

- oxygen + L-arginine -> H2O + 4-guanidinobutyramide + CO2 in the cytosol. L-Arginine:oxygen 2-oxidoreductase (decarboxylating), no gene assigned.
- 4-guanidinobutyramide + H2O -> ammonium + 4-guanidinobutanoate in the cytosol. 4-Guanidinobutanamide amidohydrolase, encoded by CHC_T00009018001_1.
- H2O + 4-guanidinobutanoate -> urea + 4-aminobutanoate in the cytosol. 4-Guanidinobutanoate amidinohydrolase, no gene assigned.